A KEGG organism pathway
Organism: Phenylobacterium parvum (Prokaryotes > Bacteria > Alphaproteobacteria > Phenylobacterium)
Projected from a reference pathway through KEGG orthologs, so not all of it need apply to this organism.
Only part of this genome's gene assignments is listed here.

Reaction sequence 1
Step 1: L-Serine <=> O-Acetyl-L-serine. L-Serine + Acetyl-CoA <=> O-Acetyl-L-serine + CoA (R00586, EC 2.3.1.30). Catalysed by serine O-acetyltransferase: cysE (HYN04_09075).
Step 2: O-Acetyl-L-serine + Hydrogen sulfide => L-Cysteine. O-Acetyl-L-serine + Hydrogen sulfide <=> L-Cysteine + Acetate (R00897, EC 2.5.1.47). Catalysed by cysteine synthase: cysK (HYN04_00190), HYN04_06455.

Further reactions
5'-Methylthioadenosine => S-Methyl-5-thio-D-ribose 1-phosphate. 5'-Methylthioadenosine + Orthophosphate <=> Adenine + S-Methyl-5-thio-D-ribose 1-phosphate (R01402, EC 2.4.2.28). Catalysed by purine-nucleoside/S-methyl-5'-thioadenosine phosphorylase / adenosine deaminase: pgeF (HYN04_03395).
L-Homoserine <=> O-Succinyl-L-homoserine. Succinyl-CoA + L-Homoserine <=> CoA + O-Succinyl-L-homoserine (R01777, EC 2.3.1.46). Catalysed by homoserine O-acetyltransferase/O-succinyltransferase: HYN04_00235.
L-Cystathionine => L-Homocysteine. L-Cystathionine + H2O <=> L-Homocysteine + Ammonia + Pyruvate (R01286, EC 4.4.1.13). Catalysed by cysteine-S-conjugate beta-lyase: metC (HYN04_06445).
S-Adenosyl-L-methionine => S-Adenosyl-L-homocysteine. S-Adenosyl-L-methionine + DNA cytosine <=> S-Adenosyl-L-homocysteine + 5-Methylcytosine in DNA (R04858, EC 2.1.1.37). Catalysed by DNA (cytosine-5)-methyltransferase 1: HYN04_00185, HYN04_12060.
L-Homoserine => O-Acetyl-L-homoserine. Acetyl-CoA + L-Homoserine <=> CoA + O-Acetyl-L-homoserine (R01776, EC 2.3.1.31). Catalysed by homoserine O-acetyltransferase/O-succinyltransferase: HYN04_00235.
(S)-2-Aminobutanoate => gamma-L-Glutamyl-L-2-aminobutyrate. ATP + L-Glutamate + (S)-2-Aminobutanoate <=> ADP + Orthophosphate + gamma-L-Glutamyl-L-2-aminobutyrate (R10993, EC 6.3.2.2). Catalysed by glutamate---cysteine ligase: HYN04_10405.
O-Succinyl-L-homoserine => L-Homocysteine. O-Succinyl-L-homoserine + Hydrogen sulfide <=> L-Homocysteine + Succinate (R01288, EC 2.5.1.-). Catalysed by O-succinylhomoserine sulfhydrylase: metZ (HYN04_01960).
L-Cysteine <=> Pyruvate. L-Cysteine + H2O <=> Hydrogen sulfide + Pyruvate + Ammonia (R00782, EC 4.4.1.13). Catalysed by cysteine-S-conjugate beta-lyase: metC.
3-Sulfino-L-alanine => 3-Sulfinylpyruvate. 3-Sulfino-L-alanine + 2-Oxoglutarate <=> 3-Sulfinylpyruvate + L-Glutamate (R02619, EC 2.6.1.1). Catalysed by aspartate aminotransferase: HYN04_04215.
L-Cysteine <=> Mercaptopyruvate. L-Cysteine + 2-Oxoglutarate <=> Mercaptopyruvate + Glutamate (R00896, EC 2.6.1.1). Catalysed by aspartate aminotransferase: HYN04_04215.
L-Cysteate <=> 3-Sulfopyruvate. L-Cysteate + 2-Oxoglutarate <=> 3-Sulfopyruvate + L-Glutamate (R02433, EC 2.6.1.1). Catalysed by aspartate aminotransferase: HYN04_04215.
L-Cystine => Thiocysteine. L-Cystine + H2O <=> Pyruvate + Ammonia + Thiocysteine (R02408, EC 4.4.1.13). Catalysed by cysteine-S-conjugate beta-lyase: metC.
O-Phospho-L-serine => L-Cysteine. O-Phospho-L-serine + Hydrogen sulfide <=> L-Cysteine + Orthophosphate (R07274, EC 2.5.1.47). Catalysed by cysteine synthase: cysK, HYN04_06455.
(2R)-3-Sulfolactate <=> 3-Sulfopyruvate. (2R)-3-Sulfolactate + NAD+ <=> 3-Sulfopyruvate + NADH + H+ (R07136, EC 1.1.1.37). Catalysed by malate dehydrogenase: HYN04_11910.

This pathway is Cysteine and methionine metabolism - Phenylobacterium parvum.
KEGG pathway phb00270
Class: Metabolism > Amino acid metabolism

Modules complete in this genome
Cysteine biosynthesis, serine => cysteine (M00021)
